DNA replication in Geoalkalibacter ferrihydriticus DSM 17813

Class: Genetic information processing. Proteins placed by automatic annotation (unreviewed entries).

Member: ribonucleoside-diphosphate reductase (EC 1.17.4.1). Genes: GFER_14520 (A0A0C2HLD4)
  a 2'-deoxyribonucleoside 5'-diphosphate + [thioredoxin]-disulfide + H2O = a ribonucleoside 5'-diphosphate + [thioredoxin]-dithiol [RHEA:23252]
